L-alanine degradation via dehydrogenase pathway in Streptomyces fulvorobeus

Class: Amino-acid degradation. Proteins placed by automatic annotation (unreviewed entries).

Sub-pathway: NH(3) and pyruvate from L-alanine
Step 1 of 1: alanine dehydrogenase (EC 1.4.1.1). Genes: Sfulv_10980 (A0A7J0C2M0)
  L-alanine + NAD(+) + H2O = pyruvate + NH4(+) + NADH + H(+) [RHEA:18405]
